Myo-inositol biosynthesis in Ricinus communis

Class: Polyol metabolism. Proteins placed by automatic annotation (unreviewed entries).

Sub-pathway: myo-inositol from D-glucose 6-phosphate
Step 1 of 2: inositol-3-phosphate synthase (EC 5.5.1.4). Genes: MIPS (C7B9C0)
  D-glucose 6-phosphate = 1D-myo-inositol 3-phosphate [RHEA:10716]
